Target: Por
Organism: Rattus norvegicus (translated from human by orthology)
Evidence: text mining, prediction, high-throughput screens or automatic expansion of pathway diagrams; not curated as such by hand
Identifier: P00388
Protein name: NADPH--cytochrome P450 reductase

Text-mined or predicted regulation:
- Ssrp1 (FACT complex subunit SSRP1) induces transcription of Por [ExTRI; PMID 10864447]
- Transcription factors without a cited paper, each regulates transcription of Por: A0A0G2K7Q3, A6HTZ6, A6JX14, A6JXS1, A6K4S7, A6KIC0, Arid2, Arid3a, Cebpd, Cux1, Etv4, Gata6, Hbp1, Hhex, Klf5, Mbd1, Mbd2, Ncoa2, Nfe2l2, Nr1h2, Nr2f1, Nr2f2, Nr2f6, Rfx1, Sox13, Srebf2, Tgif2, Zfp658, Zhx2, Zkscan1, Znf750 [ReMap, DoRothEA confidence D]; A0A8I5ZMQ8, Foxa1, Gata2, Gata3, Runx1 [PAZAR, DoRothEA confidence D]; A6I0N3 [HOCOMOCO, ReMap, DoRothEA confidence C]; A6IXY6, Ep300, Jund, Taf1 [ENCODE-proximal]; Cebpb, Esrra, Foxk2, Srebf1 [ARACNe-GTEx, ReMap, DoRothEA confidence C]; Fos [HOCOMOCO, PAZAR, DoRothEA confidence C]; Hnf4a [ENCODE-proximal, PAZAR, ReMap, DoRothEA confidence B]; Hnf4g, Rxra [ENCODE-proximal, ReMap, DoRothEA confidence D]; Mnt [JASPAR, ReMap, DoRothEA confidence C]; Tfap2c [HOCOMOCO, JASPAR, PAZAR, DoRothEA confidence C]; Zfp263 [PAZAR, ReMap, DoRothEA confidence B]